One subsystem of Aeromonas_bestiarum_S27_bc27_testmultiplegenomes (TheMEMOLab/SalmonMicrobialGenomeAtlas_SMGA), a genome-scale metabolic model of Aeromonas bestiarum: 24 reactions and 35 genes.
The model file names no subsystems; reactions are grouped by the subsystem or pathway that their identifiers have in BiGG, VMH, KEGG or MetaCyc, so a group may be only a fragment of its pathway.

1. L Arginine iminohydrolase, EC 3.5.3.6
   H2O + L-Arginine → Ammonium + L-Citrulline  (cytosol)
   Genes: Aeromonas_bestiarum_S27_bc27__testmultiplegenomes.RAST.CDS.3340

2. N acetyl L citrulline amidohydrolase, EC 3.5.1.16
   H2O + Naccitr_L ⇌ Acetate + L-Citrulline  (cytosol)
   Genes: Aeromonas_bestiarum_S27_bc27__testmultiplegenomes.RAST.CDS.3703

3. N2 Acetyl L ornithine amidohydrolase, EC 3.5.1.14, 3.5.1.16
   H2O + N2-Acetyl-L-ornithine ⇌ Acetate + Ornithine  (cytosol)
   Genes: Aeromonas_bestiarum_S27_bc27__testmultiplegenomes.RAST.CDS.3703

4. L ornithine carboxy lyase putrescine forming, EC 4.1.1.17
   H+ + Ornithine → CO2 + Putrescine  (cytosol)
   Genes: Aeromonas_bestiarum_S27_bc27__testmultiplegenomes.RAST.CDS.1788

5. Carbamoyl phosphate L ornithine carbamoyltransferase, EC 2.1.3.3
   Carbamoyl phosphate + Ornithine → H+ + Phosphate + L-Citrulline  (cytosol)
   Genes: Aeromonas_bestiarum_S27_bc27__testmultiplegenomes.RAST.CDS.3342 or Aeromonas_bestiarum_S27_bc27__testmultiplegenomes.RAST.CDS.3706

6. L arginine carboxy lyase agmatine forming, EC 4.1.1.19
   H+ + L-Arginine → CO2 + Agmatine  (cytosol)
   Genes: Aeromonas_bestiarum_S27_bc27__testmultiplegenomes.RAST.CDS.4721 or Aeromonas_bestiarum_S27_bc27__testmultiplegenomes.RAST.CDS.4722

7. succinyl CoA L arginine N2 succinyltransferase, EC 2.3.1.109
   Succinyl-CoA + L-Arginine → H+ + Coenzyme A + N2-Succinyl-L-arginine  (cytosol)
   Genes: Aeromonas_bestiarum_S27_bc27__testmultiplegenomes.RAST.CDS.4300

8. N2 succinyl L arginine iminohydrolase decarboxylating, EC 2.6.1.69, 3.5.3.23
   2 H2O + 2 H+ + N2-Succinyl-L-arginine → CO2 + 2 Ammonium + N2-Succinyl-L-ornithine  (cytosol)
   Genes: Aeromonas_bestiarum_S27_bc27__testmultiplegenomes.RAST.CDS.1774

9. N2 succinyl L ornithine 2 oxoglutarate 5 aminotransferase, EC 2.6.1.13, 2.6.1.81
   2-Oxoglutarate + N2-Succinyl-L-ornithine ⇌ L-Glutamate + N2-Succinyl-L-glutamate 5-semialdehyde  (cytosol)
   Genes: Aeromonas_bestiarum_S27_bc27__testmultiplegenomes.RAST.CDS.4299

10. ATP L glutamate 5 phosphotransferase, EC 2.7.2.11
   ATP + L-Glutamate → ADP + L-Glutamate 5-phosphate  (cytosol)
   Genes: Aeromonas_bestiarum_S27_bc27__testmultiplegenomes.RAST.CDS.2202

11. L glutamate 5 semialdehyde NADP plus 5 oxidoreductase phosphorylating, EC 1.2.1.41
   H+ + Nicotinamide adenine dinucleotide phosphate - reduced + L-Glutamate 5-phosphate → Phosphate + Nicotinamide adenine dinucleotide phosphate + L-Glutamate 5-semialdehyde  (cytosol)
   Genes: Aeromonas_bestiarum_S27_bc27__testmultiplegenomes.RAST.CDS.2201

12. L Glutamate 5 semialdehyde NAD plus oxidoreductase, EC 1.2.1.88, 1.5.1.12
   H2O + Nicotinamide adenine dinucleotide + L-Glutamate 5-semialdehyde → 2 H+ + Nicotinamide adenine dinucleotide - reduced + L-Glutamate  (cytosol)
   Genes: Aeromonas_bestiarum_S27_bc27__testmultiplegenomes.RAST.CDS.3907

13. acetyl CoA L glutamate N acetyltransferase, EC 2.3.1.1
   L-Glutamate + Acetyl-CoA → H+ + Coenzyme A + N-Acetyl-L-glutamate  (cytosol)
   Genes: Aeromonas_bestiarum_S27_bc27__testmultiplegenomes.RAST.CDS.402 or (Aeromonas_bestiarum_S27_bc27__testmultiplegenomes.RAST.CDS.2724 or Aeromonas_bestiarum_S27_bc27__testmultiplegenomes.RAST.CDS.1865 or Aeromonas_bestiarum_S27_bc27__testmultiplegenomes.RAST.CDS.2748 or Aeromonas_bestiarum_S27_bc27__testmultiplegenomes.RAST.CDS.406 or Aeromonas_bestiarum_S27_bc27__testmultiplegenomes.RAST.CDS.1651 or Aeromonas_bestiarum_S27_bc27__testmultiplegenomes.RAST.CDS.1808 or Aeromonas_bestiarum_S27_bc27__testmultiplegenomes.RAST.CDS.4753 or Aeromonas_bestiarum_S27_bc27__testmultiplegenomes.RAST.CDS.432 or Aeromonas_bestiarum_S27_bc27__testmultiplegenomes.RAST.CDS.2349) or Aeromonas_bestiarum_S27_bc27__testmultiplegenomes.RAST.CDS.833

14. ATP N acetyl L glutamate 5 phosphotransferase, EC 2.7.2.8
   ATP + N-Acetyl-L-glutamate ⇌ ADP + N-Acetyl-L-glutamyl 5-phosphate  (cytosol)
   Genes: Aeromonas_bestiarum_S27_bc27__testmultiplegenomes.RAST.CDS.3705

15. N acetyl L glutamate 5 semialdehyde NADP plus 5 oxidoreductase phosphrylating, EC 1.2.1.38
   H+ + Nicotinamide adenine dinucleotide phosphate - reduced + N-Acetyl-L-glutamyl 5-phosphate → Phosphate + Nicotinamide adenine dinucleotide phosphate + N-Acetyl-L-glutamate 5-semialdehyde  (cytosol)
   Genes: Aeromonas_bestiarum_S27_bc27__testmultiplegenomes.RAST.CDS.3704

16. N succinyl L glutamate amidohydrolase, EC 3.5.1.96
   H2O + N2-Succinyl-L-glutamate ⇌ L-Glutamate + Succinate  (cytosol)
   Genes: Aeromonas_bestiarum_S27_bc27__testmultiplegenomes.RAST.CDS.1468

17. R03314
   L-Glutamate 5-semialdehyde → H2O + H+ + 1-Pyrroline-5-carboxylate  (cytosol)
   Genes: unknown gene

18. L Proline NAD plus 5 oxidoreductase, EC 1.5.1.2
   Nicotinamide adenine dinucleotide + L-Proline ⇌ 2 H+ + Nicotinamide adenine dinucleotide - reduced + 1-Pyrroline-5-carboxylate  (cytosol)
   Genes: Aeromonas_bestiarum_S27_bc27__testmultiplegenomes.RAST.CDS.2422

19. L Proline NADP plus 5 oxidoreductase, EC 1.5.1.2
   Nicotinamide adenine dinucleotide phosphate + L-Proline ⇌ 2 H+ + Nicotinamide adenine dinucleotide phosphate - reduced + 1-Pyrroline-5-carboxylate  (cytosol)
   Genes: Aeromonas_bestiarum_S27_bc27__testmultiplegenomes.RAST.CDS.2422

20. Proline dehydrogenase, EC 1.5.99.8
   Flavin adenine dinucleotide oxidized + L-Proline ⇌ Flavin adenine dinucleotide reduced + 1-Pyrroline-5-carboxylate  (cytosol)
   Genes: Aeromonas_bestiarum_S27_bc27__testmultiplegenomes.RAST.CDS.3907

21. N succinyl L glutamate 5 semialdehyde NAD plus oxidoreductase, EC 1.2.1.-, 1.2.1.71
   H2O + Nicotinamide adenine dinucleotide + N2-Succinyl-L-glutamate 5-semialdehyde → 2 H+ + Nicotinamide adenine dinucleotide - reduced + N2-Succinyl-L-glutamate  (cytosol)
   Genes: Aeromonas_bestiarum_S27_bc27__testmultiplegenomes.RAST.CDS.4301

22. 4 Aminobutyraldehyde NAD plus oxidoreductase, EC 1.2.1.3
   H2O + Nicotinamide adenine dinucleotide phosphate + 4-Aminobutanal → 2 H+ + Nicotinamide adenine dinucleotide phosphate - reduced + 4-Aminobutanoate  (cytosol)
   Genes: Aeromonas_bestiarum_S27_bc27__testmultiplegenomes.RAST.CDS.1817 or Aeromonas_bestiarum_S27_bc27__testmultiplegenomes.RAST.CDS.2940 or Aeromonas_bestiarum_S27_bc27__testmultiplegenomes.RAST.CDS.4575

23. 4 aminobutanal NAD plus 1 oxidoreductase, EC 1.2.1.-, 1.2.1.19, 1.2.1.3
   H2O + Nicotinamide adenine dinucleotide + 4-Aminobutanal → 2 H+ + Nicotinamide adenine dinucleotide - reduced + 4-Aminobutanoate  (cytosol)
   Genes: (Aeromonas_bestiarum_S27_bc27__testmultiplegenomes.RAST.CDS.2940 or Aeromonas_bestiarum_S27_bc27__testmultiplegenomes.RAST.CDS.4575 or Aeromonas_bestiarum_S27_bc27__testmultiplegenomes.RAST.CDS.1817) or (Aeromonas_bestiarum_S27_bc27__testmultiplegenomes.RAST.CDS.2585 or Aeromonas_bestiarum_S27_bc27__testmultiplegenomes.RAST.CDS.2586)

24. Creatinine iminohydrolase, EC 3.5.4.1, 3.5.4.21
   H2O + H+ + Creatinine ⇌ Ammonium + methhydntn  (cytosol)
   Genes: Aeromonas_bestiarum_S27_bc27__testmultiplegenomes.RAST.CDS.3138

Genes: Aeromonas_bestiarum_S27_bc27__testmultiplegenomes.RAST.CDS.2202, Aeromonas_bestiarum_S27_bc27__testmultiplegenomes.RAST.CDS.3907, Aeromonas_bestiarum_S27_bc27__testmultiplegenomes.RAST.CDS.402, Aeromonas_bestiarum_S27_bc27__testmultiplegenomes.RAST.CDS.2724, Aeromonas_bestiarum_S27_bc27__testmultiplegenomes.RAST.CDS.1865, Aeromonas_bestiarum_S27_bc27__testmultiplegenomes.RAST.CDS.2748, Aeromonas_bestiarum_S27_bc27__testmultiplegenomes.RAST.CDS.406, Aeromonas_bestiarum_S27_bc27__testmultiplegenomes.RAST.CDS.1651, Aeromonas_bestiarum_S27_bc27__testmultiplegenomes.RAST.CDS.1808, Aeromonas_bestiarum_S27_bc27__testmultiplegenomes.RAST.CDS.4753, Aeromonas_bestiarum_S27_bc27__testmultiplegenomes.RAST.CDS.432, Aeromonas_bestiarum_S27_bc27__testmultiplegenomes.RAST.CDS.2349, Aeromonas_bestiarum_S27_bc27__testmultiplegenomes.RAST.CDS.833, Aeromonas_bestiarum_S27_bc27__testmultiplegenomes.RAST.CDS.1468, Aeromonas_bestiarum_S27_bc27__testmultiplegenomes.RAST.CDS.3340, Aeromonas_bestiarum_S27_bc27__testmultiplegenomes.RAST.CDS.4721, Aeromonas_bestiarum_S27_bc27__testmultiplegenomes.RAST.CDS.4722, Aeromonas_bestiarum_S27_bc27__testmultiplegenomes.RAST.CDS.3703, Aeromonas_bestiarum_S27_bc27__testmultiplegenomes.RAST.CDS.1788, Aeromonas_bestiarum_S27_bc27__testmultiplegenomes.RAST.CDS.4300, Aeromonas_bestiarum_S27_bc27__testmultiplegenomes.RAST.CDS.2422, Aeromonas_bestiarum_S27_bc27__testmultiplegenomes.RAST.CDS.3342, Aeromonas_bestiarum_S27_bc27__testmultiplegenomes.RAST.CDS.3706, Aeromonas_bestiarum_S27_bc27__testmultiplegenomes.RAST.CDS.1817, Aeromonas_bestiarum_S27_bc27__testmultiplegenomes.RAST.CDS.2940, Aeromonas_bestiarum_S27_bc27__testmultiplegenomes.RAST.CDS.4575, Aeromonas_bestiarum_S27_bc27__testmultiplegenomes.RAST.CDS.2585, Aeromonas_bestiarum_S27_bc27__testmultiplegenomes.RAST.CDS.2586, Aeromonas_bestiarum_S27_bc27__testmultiplegenomes.RAST.CDS.3705, Aeromonas_bestiarum_S27_bc27__testmultiplegenomes.RAST.CDS.3138, Aeromonas_bestiarum_S27_bc27__testmultiplegenomes.RAST.CDS.2201, Aeromonas_bestiarum_S27_bc27__testmultiplegenomes.RAST.CDS.3704, Aeromonas_bestiarum_S27_bc27__testmultiplegenomes.RAST.CDS.1774, Aeromonas_bestiarum_S27_bc27__testmultiplegenomes.RAST.CDS.4299, Aeromonas_bestiarum_S27_bc27__testmultiplegenomes.RAST.CDS.4301

Subsystem: Arginine and proline metabolism